EMBL GEMs Geodermatophilus taihuensis DSM 45962: Glycine, serine, alanine, and threonine metabolism
Organism: Geodermatophilus taihuensis DSM 45962
3 reactions and 3 genes.
The model file names no subsystems; reactions are grouped by the subsystem or pathway that their identifiers have in BiGG, VMH, KEGG or MetaCyc, so a group may be only a fragment of its pathway.

- L-Homoserine + Nicotinamide adenine dinucleotide ⇌ L-Aspartate 4-semialdehyde + H+ + Nicotinamide adenine dinucleotide - reduced in the cytosol. HSDx (EC 1.1.1.3), encoded by WP_091555729.1.
- L-Allo-threonine → Acetaldehyde + Glycine in the cytosol. L-allo-Threonine Aldolase (EC 4.1.2.5), encoded by WP_091554298.1 or WP_091562426.1.
- L-Threonine → Acetaldehyde + Glycine in the cytosol. Threonine aldolase (EC 4.1.2.5), encoded by WP_091554298.1 or WP_091562426.1.